Nitrogen metabolism - Chitinophaga filiformis
KEGG pathway cfil00910
Organism: Chitinophaga filiformis (Prokaryotes > Bacteria > Bacteroidota > Chitinophaga)
Derived from the reference map by orthology, which does not show that the pathway is active here.
Class: Metabolism > Energy metabolism

[Assimilatory nitrate reduction, nitrate => ammonia (module M00531, partly present)]
Step 1: Nitrate => Nitrite. Nitrite + H2O + 2 Oxidized ferredoxin <=> Nitrate + 2 Reduced ferredoxin (R00791, EC 1.7.7.2). Catalysed by ferredoxin-nitrate reductase: MYF79_11770. Alternatively: Nitrite + Acceptor + H2O <=> Nitrate + Reduced acceptor (R00798, EC 1.7.99.-). Catalysed by assimilatory nitrate reductase catalytic subunit: MYF79_13105.
Step 2: Nitrite => Ammonia. Ammonia + 3 NAD+ + 2 H2O <=> Nitrite + 3 NADH + 3 H+ (R00787, EC 1.7.1.15). Catalysed by nitrite reductase (NADH) large subunit: nirB (MYF79_11790); nitrite reductase (NADH) small subunit: nirD (MYF79_11785).

[Further reactions]
  Nitric oxide => Nitrous oxide. 2 Nitric oxide + 2 Ferrocytochrome c + 2 H+ <=> Nitrous oxide + 2 Ferricytochrome c + H2O (R00294, EC 1.7.2.5). Catalysed by nitric oxide reductase subunit B: MYF79_25015.
  Nitrous oxide => Nitrogen. Nitrogen + 2 Ferricytochrome c + H2O <=> Nitrous oxide + 2 Ferrocytochrome c + 2 H+ (R02804, EC 1.7.2.4). Catalysed by nitrous-oxide reductase: nosZ (MYF79_01550).
  Ammonia => L-Glutamine. ATP + L-Glutamate + Ammonia <=> ADP + Orthophosphate + L-Glutamine (R00253, EC 6.3.1.2). Catalysed by glutamine synthetase: MYF79_31930, MYF79_08375.
  L-Glutamate <=> Ammonia. L-Glutamate + NAD+ + H2O <=> 2-Oxoglutarate + Ammonia + NADH + H+ (R00243, EC 1.4.1.3). Catalysed by glutamate dehydrogenase (NAD(P)+): MYF79_07655.
  L-Glutamate <=> Ammonia. L-Glutamate + NADP+ + H2O <=> 2-Oxoglutarate + Ammonia + NADPH + H+ (R00248, EC 1.4.1.13, 1.4.1.3). Catalysed by glutamate dehydrogenase (NAD(P)+): MYF79_07655; glutamate synthase (NADPH) large chain: gltB (MYF79_03650); glutamate synthase (NADPH) small chain: MYF79_03655.
  L-Glutamine => L-Glutamate. 2 L-Glutamate + NADP+ <=> L-Glutamine + 2-Oxoglutarate + NADPH + H+ (R00114, EC 1.4.1.13). Catalysed by glutamate synthase (NADPH) large chain: gltB; glutamate synthase (NADPH) small chain: MYF79_03655.
  CO2 => HCO3-. HCO3- + H+ <=> CO2 + H2O (R10092, EC 4.2.1.1). Catalysed by carbonic anhydrase: MYF79_28570, MYF79_03885.
  2-Nitropropane => Nitrite. Ethylnitronate + Oxygen + Reduced FMN <=> Acetaldehyde + Nitrite + FMN + H2O (R00025, EC 1.13.12.16). Catalysed by nitronate monooxygenase: MYF79_27630, MYF79_08535.

[Other genes on the map]
  MYF79_11775: MFS transporter [K02575]
